AMP biosynthesis via salvage pathway in Aspergillus indologenus CBS 114.80

Class: Purine metabolism. Proteins placed by automatic annotation (unreviewed entries).

Sub-pathway: AMP from adenine
Step 1 of 1: adenine phosphoribosyltransferase (EC 2.4.2.7). Genes: BP00DRAFT_455979 (A0A2V5IVL9)
  AMP + diphosphate = 5-phospho-alpha-D-ribose 1-diphosphate + adenine [RHEA:16609]

Sub-pathway: AMP from adenosine
Step 1 of 1: adenosine kinase (EC 2.7.1.20). Genes: BP00DRAFT_427443 (A0A2V5HY60)
  adenosine + ATP = AMP + ADP + H(+) [RHEA:20824]
